Viral life cycle - HIV-1 - Acidovorax temperans
KEGG pathway atem03250
Organism: Acidovorax temperans (Prokaryotes > Bacteria > Betaproteobacteria > Acidovorax)
Projected from a reference pathway through KEGG orthologs, so not all of it need apply to this organism.
Class: Genetic Information Processing > Information processing in viruses

Genes:
  PQV96_12065: peptidylprolyl isomerase [K03767; EC 5.2.1.8]
